Predicted complex ADCY10-AFP-DCUN1D4-HIBADH
Organism: Homo sapiens
Complex Portal accession: CPX-21049

Components:
- AFP (Alpha-fetoprotein, UniProt P02771)
- HIBADH (3-hydroxyisobutyrate dehydrogenase, mitochondrial, UniProt P31937)
- DCUN1D4 (DCN1-like protein 4, UniProt Q92564)
- ADCY10 (Adenylate cyclase type 10, UniProt Q96PN6)

hu.MAP: huMAP3_11971.1
Evidence: machine learning method evidence used in automatic assertion (ECO:0008004)